# Protein biosynthesis > ribosome biogenesis > large ribosomal subunit (LSU) > LSU processome > pre-60S ribosomal subunit nuclear export > NOC export complexes > component NOC1/SWA2

Organism: Panicum hallii
Source: MapMan bin assignment (PLAZA 5.0)

Genes assigned to this bin (1):
- Pahal.5G259100

Identifier: 17.1.2.2.2.1.1
Parent bin: Protein biosynthesis > ribosome biogenesis > large ribosomal subunit (LSU) > LSU processome > pre-60S ribosomal subunit nuclear export > NOC export complexes
